EMBL GEMs Streptomyces pluripotens MUSC 135: Inorganic Ion Transport and Metabolism
Organism: Streptomyces pluripotens MUSC 135
31 reactions and 24 genes.
The model file names no subsystems; reactions are grouped by the subsystem or pathway that their identifiers have in BiGG, VMH, KEGG or MetaCyc, so a group may be only a fragment of its pathway.

reaction | equation | compartment | EC | gene rule | PMID
ASR: Arsenate reductase | Arsenate + 2 Reduced glutathione -> Arsenite + Oxidized glutathione + H2O | cytosol | 1.20.4.1 | WP_043434984.1 | -
CLt3_2pp: Chloride transport out via proton antiport (2:1) (periplasm) | H+ [cytosol] + 2 Chloride [periplasm] -> 2 Chloride [cytosol] + H+ [periplasm] | several | - | WP_086083627.1 | -
COBALT2abcpp: Cobalt (Co+2) ABC transporter (periplasm) | ATP [cytosol] + Co2+ [cytosol] + H2O [cytosol] -> ADP [cytosol] + H+ [cytosol] + Phosphate [cytosol] + Co2+ [periplasm] | several | - | WP_086083690.1 | -
COBALT2t3pp: Cobalt (Co+2) transport out via proton antiport (periplasm) | Co2+ [cytosol] + H+ [periplasm] -> H+ [cytosol] + Co2+ [periplasm] | several | - | WP_039650633.1 or WP_039655441.1 or WP_052318992.1 | -
ENTERGLCT1: Glycosyl transferase | Enterochelin + UDPglucose -> H+ + UDP + Enterobactin monoglycosylated | cytosol | - | WP_052319005.1 | -
ENTERGLCT2: Glycosyl transferase | UDPglucose + Enterobactin monoglycosylated -> H+ + UDP + Salmochelin-S4 | cytosol | - | WP_052319005.1 | -
FDMO: FMNH2-dependent monooxygenase | Reduced FMN + Isethionic acid + O2 -> FMN + Glycolaldehyde + H+ + H2O + Sulfite | cytosol | 1.14.14.5 | WP_039656496.1 | -
FDMO2: FMNH2-dependent monooxygenase (methanesulfonate) | Reduced FMN + Methanesulfonate + O2 -> Formaldehyde + FMN + H+ + H2O + Sulfite | cytosol | 1.14.14.5 | WP_039656496.1 | -
FDMO3: FMNH2-dependent monooxygenase (ethanesulfonate) | Ethanesulfonate + Reduced FMN + O2 -> Acetaldehyde + FMN + H+ + H2O + Sulfite | cytosol | - | WP_039656496.1 | -
FDMO4: FMNH2-dependent monooxygenase (butanesulfonate) | Butanesulfonate + Reduced FMN + O2 -> Butanal + FMN + H+ + H2O + Sulfite | cytosol | 1.14.14.5 | WP_039656496.1 | -
FDMO6: FMNH2-dependent monooxygenase (sulfoacetate) | Reduced FMN + O2 + Sulfoacetate -> FMN + Glyoxylate + H+ + H2O + Sulfite | cytosol | - | WP_039656496.1 | -
FEENTERtex: Enterochelin transport (secretion periplasm) | Enterochelin [periplasm] + H+ [periplasm] -> H+ [cytosol] + Enterochelin [extracellular space] | several | - | WP_078858923.1 | -
MG2uabcpp: Magnesium (Mg+2) ABC transporter (ubtake, periplasm) | ATP [cytosol] + H2O [cytosol] + Magnesium [periplasm] -> ADP [cytosol] + H+ [cytosol] + Magnesium [cytosol] + Phosphate [cytosol] | several | 3.6.3.2 | WP_078858953.1 | -
MN2t3pp: Manganese (Mn+2) transport out via proton antiport (periplasm) | Mn2+ [cytosol] + H+ [periplasm] -> H+ [cytosol] + Mn2+ [periplasm] | several | - | WP_039650633.1 or WP_039655441.1 or WP_052318992.1 | -
MOBDabcpp: Molybdate transport via ABC system (periplasm) | ATP [cytosol] + H2O [cytosol] + Molybdate [periplasm] -> ADP [cytosol] + H+ [cytosol] + Molybdate [cytosol] + Phosphate [cytosol] | several | 3.6.3.29 | WP_039649044.1 and WP_043435147.1 | -
NAt3_2pp: Sodium proton antiporter (H:NA is 2) (periplasm) | Sodium [cytosol] + 2 H+ [periplasm] -> 2 H+ [cytosol] + Sodium [periplasm] | several | - | WP_039651238.1 | -
NAt3pp: Sodium transport out via proton antiport (cytoplasm to periplasm) | Sodium [cytosol] + H+ [periplasm] -> H+ [cytosol] + Sodium [periplasm] | several | - | WP_063891060.1 or WP_078859125.1 | -
NH4tpp: Ammonia reversible transport (periplasm) | Ammonium [periplasm] <-> Ammonium [cytosol] | several | - | none (spontaneous) | -
PIt2rpp: Phosphate reversible transport via symport (periplasm) | H+ [periplasm] + Phosphate [periplasm] <-> H+ [cytosol] + Phosphate [cytosol] | several | - | WP_039654688.1 | -
SALCHS4tex: Salmochelin S4 transport secretion periplasm | H+ [periplasm] + Salmochelin-S4 [periplasm] -> H+ [cytosol] + Salmochelin-S4 [extracellular space] | several | - | - | -
SULabcpp: Sulfate transport via ABC system (periplasm) | ATP [cytosol] + H2O [cytosol] + Sulfate [periplasm] -> ADP [cytosol] + H+ [cytosol] + Phosphate [cytosol] + Sulfate [cytosol] | several | 3.6.3.25 | WP_039649044.1 and WP_043435147.1 | -
TSULabcpp: Thiosulfate transport via ABC system (periplasm) | ATP [cytosol] + H2O [cytosol] + Thiosulfate [periplasm] -> ADP [cytosol] + H+ [cytosol] + Phosphate [cytosol] + Thiosulfate [cytosol] | several | 3.6.3.25 | WP_039649044.1 and WP_043435147.1 | -
ZN2t3pp: Zinc (Zn+2) transport out via proton antiport (periplasm) | Zinc [cytosol] + H+ [periplasm] -> H+ [cytosol] + Zinc [periplasm] | several | - | WP_039650633.1 or WP_039655441.1 or WP_052318992.1 | -
CD2t3pp: Cadmium (Cd+2) transport out via proton antiport (periplasm) | Cadmium [cytosol] + H+ [periplasm] -> H+ [cytosol] + Cadmium [periplasm] | several | - | WP_039650633.1 or WP_039655441.1 or WP_052318992.1 | -
CD2tpp: Cadmium (+2) transport in via permease (no H+) | Cadmium [periplasm] -> Cadmium [cytosol] | several | - | - | -
FE2abcpp: Iron (II) transport via ABC system (periplasm) | ATP [cytosol] + H2O [cytosol] + Fe2+ [periplasm] -> ADP [cytosol] + Fe2+ [cytosol] + H+ [cytosol] + Phosphate [cytosol] | several | - | WP_039652548.1 or WP_039654807.1 | -
FE2t3pp: Iron (Fe+2) transport out via proton antiport (periplasm) | Fe2+ [cytosol] + H+ [periplasm] -> H+ [cytosol] + Fe2+ [periplasm] | several | - | WP_052318992.1 | -
Kt2pp: Potassium transport in via proton symport (periplasm) | H+ [periplasm] + Potassium [periplasm] -> H+ [cytosol] + Potassium [cytosol] | several | - | WP_039652459.1 or WP_039653604.1 | -
Kt3pp: Potassium transport out via proton antiport (periplasm) | Potassium [cytosol] + H+ [periplasm] -> H+ [cytosol] + Potassium [periplasm] | several | - | WP_043434426.1 or WP_063891060.1 | -
NI2t3pp: Nickle (Ni+2) transport out via proton antiport (periplasm) | Nickel [cytosol] + H+ [periplasm] -> H+ [cytosol] + Nickel [periplasm] | several | - | WP_039650633.1 or WP_039655441.1 or WP_052318992.1 | -
NI2uabcpp: Nickel transport via ABC system (uptake, periplasm) | ATP [cytosol] + H2O [cytosol] + Nickel [periplasm] -> ADP [cytosol] + H+ [cytosol] + Nickel [cytosol] + Phosphate [cytosol] | several | 3.6.3.24 | WP_039652648.1 and WP_039652649.1 and WP_043406248.1 | -

Genes: WP_043434984.1, WP_039650633.1, WP_039655441.1, WP_052318992.1, WP_086083627.1, WP_086083690.1, WP_052319005.1, WP_039656496.1, WP_039652548.1, WP_039654807.1, WP_078858923.1, WP_039652459.1, WP_039653604.1, WP_043434426.1, WP_063891060.1, WP_078858953.1, WP_039649044.1, WP_043435147.1, WP_039651238.1, WP_078859125.1, WP_039652648.1, WP_039652649.1, WP_043406248.1, WP_039654688.1